# Oxidative phosphorylation - Aciduliprofundum sp. MAR08-339
KEGG pathway acf00190
Organism: Aciduliprofundum sp. MAR08-339 (Prokaryotes > Archaea > Thermoplasmatota > Aciduliprofundum)
Derived from the reference map by orthology, which does not show that the pathway is active here.
Class: Metabolism > Energy metabolism

## Reactions
  Ubiquinone + NADH + H+ => Ubiquinol + NAD+. Ubiquinone + NADH + H+ + 4 H+ <=> Ubiquinol + NAD+ + 4 H+ (R11945, EC 7.1.1.2). Catalysed by NADH-quinone oxidoreductase subunit B: AciM339_0664; NADH-quinone oxidoreductase subunit C: AciM339_0665; NADH-quinone oxidoreductase subunit D: AciM339_0666; NADH-quinone oxidoreductase subunit E: AciM339_0270; NADH-quinone oxidoreductase subunit F: AciM339_0269; NADH-quinone oxidoreductase subunit H: AciM339_0663, AciM339_1166.

## Other genes on the map
  AciM339_1304: ATP synthase, A subunit [K02117; EC 7.1.2.2, 7.2.2.1]
  AciM339_1305: archaeal/vacuolar-type H+-ATPase subunit B [K02118]
  AciM339_1302: archaeal/vacuolar-type H+-ATPase subunit C [K02119]
  AciM339_1464: H(+)-transporting ATP synthase, vacuolar type, subunit D [K02120]
  AciM339_1301: archaeal/vacuolar-type H+-ATPase subunit E [K02121]
  AciM339_1303: archaeal/vacuolar-type H+-ATPase subunit F [K02122]
  AciM339_1298: hypothetical protein [K02107]
  AciM339_1299: archaeal/vacuolar-type H+-ATPase subunit I [K02123]
  AciM339_0846: plasma-membrane proton-efflux P-type ATPase [K01535; EC 7.1.2.1]
  AciM339_0410: inorganic pyrophosphatase [K01507; EC 3.6.1.1]
